2-carboxy-1,4-naphthoquinol biosynthesis

Organism: Vitis vinifera
Source: GrapeCyc enzyme list, placed on PMN pathways by enzyme name (computationally predicted pathway/genome database)

Identifier: PWY-5837
Pathway class: 1,4-Dihydroxy-2-Naphthoate Biosynthesis
Part of: superpathway of phylloquinol biosynthesis
Linked pathways: 1,4-dihydroxy-2-naphthoate -> demethylmenaquinol-8 biosynthesis I
Evidence in the reference record: experimental

Summary (from the reference record of this pathway):
2-carboxy-1,4-naphthoquinol is a branch point metabolite leading to the biosynthesis of menaquinone (vitamin K2, in bacteria), phylloquinone (vitamin K1 in plants), and many plant pigments, including some two-ring naphthoquinones (such as lawsone and juglone) and the three-ring anthraquinones (such as alizarin and munjistin). These pigments are mostly found in Rubiaceae, where at least some of them are phytoalexins involved in plant defense. Many of these pigments were used as dyes since the early human history. The benzenoid ring (or A ring) of 1,4-dihydroxy-2-naphthoate is derived from chorismate, derived via the shikimate pathway. The quinone ring (or B ring) is formed by addition of 2-oxoglutarate.

Steps:
1. chorismate => isochorismate (EC 5.4.4.2; ISOCHORSYN-RXN)
   enzyme: isochorismate synthase, encoded by Vitvi17g00551
2. H+ + isochorismate + 2-oxoglutarate => (1R,2S,5S,6S)-2-succinyl-5-enolpyruvyl-6-hydroxycyclohex-3-ene-1-carboxylate + CO2 (EC 2.2.1.9; 2.5.1.64-RXN)
   enzyme: 2-succinyl-5-enolpyruvyl-6-hydroxy-3-cyclohexene-1-carboxylate synthase, encoded by Vitvi01g01331
3. (1R,2S,5S,6S)-2-succinyl-5-enolpyruvyl-6-hydroxycyclohex-3-ene-1-carboxylate => (1R,6R)-6-hydroxy-2-succinylcyclohexa-2,4-diene-1-carboxylate + pyruvate (EC 4.2.99.20; RXN-9310)
   enzyme: (1R,6R)-2-succinyl-6-hydroxy-2,4-cyclohexadiene-1-carboxylate synthase, encoded by Vitvi01g01331
4. (1R,6R)-6-hydroxy-2-succinylcyclohexa-2,4-diene-1-carboxylate => 2-succinylbenzoate + H2O (EC 4.2.1.113; O-SUCCINYLBENZOATE-COA-SYN-RXN)
   enzyme: o-succinylbenzoate synthase, encoded by Vitvi01g01331
5. 2-succinylbenzoate + coenzyme A + ATP => 4-(2'-carboxyphenyl)-4-oxobutyryl-CoA + AMP + diphosphate (EC 6.2.1.26; O-SUCCINYLBENZOATE-COA-LIG-RXN)
   no enzyme is linked to this step in the database
6. H+ + 4-(2'-carboxyphenyl)-4-oxobutyryl-CoA => 1,4-dihydroxy-2-naphthoyl-CoA + H2O (EC 4.1.3.36; NAPHTHOATE-SYN-RXN)
   enzyme: 1,4-dihydroxy-2-naphthoyl-CoA synthase, encoded by Vitvi01g00711
7. 1,4-dihydroxy-2-naphthoyl-CoA + H2O => H+ + 1,4-dihydroxy-2-naphthoate + coenzyme A (EC 3.1.2.28; RXN-9311)
   enzyme: 1,4-dihydroxy-2-naphthoyl-CoA hydrolase, encoded by Vitvi01g01331, Vitvi05g00267

Genes (4): Vitvi17g00551, Vitvi01g01331, Vitvi01g00711, Vitvi05g00267
